ZC2HC1A
Organism: Homo sapiens
Evidence: text mining, prediction, high-throughput screens or automatic expansion of pathway diagrams; not curated as such by hand
Identifier: Q96GY0
Protein name: Zinc finger C2HC domain-containing protein 1A

Text-mined or predicted regulation:
1. Transcription factors without a cited paper, each regulates transcription of ZC2HC1A: EGR1 [JASPAR, PAZAR, DoRothEA confidence C]; FOS, FOXA1, GATA2, GATA3, STAT1, TAL1, TFAP2C [PAZAR, DoRothEA confidence D]; SPI1 [ENCODE-proximal]